AGORA2 Blautia luti ERR1203942: Pentose phosphate pathway
Organism: Blautia luti ERR1203942
16 reactions and 18 genes.

1. 2-dehydro-3-deoxy-D-gluconate-6-phosphate, EC 4.1.2.14
   2-Dehydro-3-deoxy-D-gluconate 6-phosphate <-> Glyceraldehyde 3-phosphate + Pyruvate  (cytosol)
   Genes: ERR1203942.contigs.RAST.CDS.1992 and ERR1203942.contigs.RAST.CDS.1992

2. Transaldolase, EC 2.2.1.2
   Glyceraldehyde 3-phosphate + Sedoheptulose 7-phosphate <-> D-Erythrose 4-phosphate + D-Fructose 6-phosphate  (cytosol)
   Genes: ERR1203942.contigs.RAST.CDS.3265

3. Sedoheptulose 1,7-bisphosphate D-glyceraldehyde-3-phosphate-lyase, EC 4.1.2.13
   Sedoheptulose 1,7-bisphosphate <-> Dihydroxyacetone phosphate + D-Erythrose 4-phosphate  (cytosol)
   Genes: ERR1203942.contigs.RAST.CDS.1682

4. Transketolase, EC 2.2.1.1
   D-Erythrose 4-phosphate + D-xylulose 5-phosphate(2-) <-> D-Fructose 6-phosphate + Glyceraldehyde 3-phosphate  (cytosol)
   Genes: ERR1203942.contigs.RAST.CDS.3263 or ERR1203942.contigs.RAST.CDS.3264

5. Transketolase, EC 2.2.1.1
   alpha-D-Ribose 5-phosphate + D-xylulose 5-phosphate(2-) <-> Glyceraldehyde 3-phosphate + Sedoheptulose 7-phosphate  (cytosol)
   Genes: ERR1203942.contigs.RAST.CDS.3263 or ERR1203942.contigs.RAST.CDS.3264

6. ATPSedoheptulose 7-phosphate 1-phosphotransferase, EC 2.7.1.11
   ATP + Sedoheptulose 7-phosphate -> ADP + H+ + Sedoheptulose 1,7-bisphosphate  (cytosol)
   Genes: ERR1203942.contigs.RAST.CDS.279 or ERR1203942.contigs.RAST.CDS.3127 or ERR1203942.contigs.RAST.CDS.978 or ERR1203942.contigs.RAST.CDS.3271

7. 6-Phosphogluconolactonase, EC 3.1.1.31
   6-phospho-D-glucono-1,5-lactone + H2O -> 6-Phospho-D-gluconate + H+  (cytosol)
   Genes: ERR1203942.contigs.RAST.CDS.545

8. Phosphopentomutase, EC 5.4.2.-, 5.4.2.2, 5.4.2.7
   alpha-D-Ribose 1-phosphate <-> alpha-D-Ribose 5-phosphate  (cytosol)
   Genes: ERR1203942.contigs.RAST.CDS.3654

9. Phosphoribosylpyrophosphate Synthetase, EC 2.7.6.1
   ATP + alpha-D-Ribose 5-phosphate <-> AMP + H+ + 5-Phospho-alpha-D-ribose 1-diphosphate  (cytosol)
   Genes: ERR1203942.contigs.RAST.CDS.3685 or ERR1203942.contigs.RAST.CDS.3284

10. Ribose-5-Phosphate Isomerase, EC 5.3.1.6
   alpha-D-Ribose 5-phosphate <-> D-ribulose 5-phosphate(2-)  (cytosol)
   Genes: ERR1203942.contigs.RAST.CDS.394

11. Ribulose 5-Phosphate 3-Epimerase, EC 5.1.3.1
   D-ribulose 5-phosphate(2-) <-> D-xylulose 5-phosphate(2-)  (cytosol)
   Genes: ERR1203942.contigs.RAST.CDS.3762

12. D-Xylulose 5-phosphate D-glyceraldehyde-3-phosphate-lyase, EC 4.1.2.22
   phosphate + D-xylulose 5-phosphate(2-) -> Acetyl phosphate + Glyceraldehyde 3-phosphate + H2O  (cytosol)
   Genes: ERR1203942.contigs.RAST.CDS.743

13. D-Ribulokinase, EC 2.7.1.47
   ATP + D-ribulose -> ADP + H+ + D-ribulose 5-phosphate(2-)  (cytosol)
   Genes: ERR1203942.contigs.RAST.CDS.1672

14. L-ribulokinase (L-ribulose), EC 2.7.1.16
   ATP + L-Ribulose -> ADP + H+ + L-Ribulose 5-phosphate  (cytosol)
   Genes: ERR1203942.contigs.RAST.CDS.1672

15. Xylulokinase, EC 2.7.1.17
   ATP + D-xylulose -> ADP + H+ + D-xylulose 5-phosphate(2-)  (cytosol)
   Genes: ERR1203942.contigs.RAST.CDS.1654

16. 2-Deoxy-D-Ribose 1-Phosphate 1, 5-Phosphomutase Ec:5.4.2.7
   2-Deoxy-D-ribose 1-phosphate <-> 2-deoxy-D-ribose 5-phosphate(2-)  (cytosol)
   Genes: ERR1203942.contigs.RAST.CDS.3654

Genes: ERR1203942.contigs.RAST.CDS.1992, ERR1203942.contigs.RAST.CDS.1682, ERR1203942.contigs.RAST.CDS.279, ERR1203942.contigs.RAST.CDS.3127, ERR1203942.contigs.RAST.CDS.978, ERR1203942.contigs.RAST.CDS.3271, ERR1203942.contigs.RAST.CDS.545, ERR1203942.contigs.RAST.CDS.3654, ERR1203942.contigs.RAST.CDS.3685, ERR1203942.contigs.RAST.CDS.3284, ERR1203942.contigs.RAST.CDS.1672, ERR1203942.contigs.RAST.CDS.3762, ERR1203942.contigs.RAST.CDS.394, ERR1203942.contigs.RAST.CDS.3265, ERR1203942.contigs.RAST.CDS.3263, ERR1203942.contigs.RAST.CDS.3264, ERR1203942.contigs.RAST.CDS.743, ERR1203942.contigs.RAST.CDS.1654